D-alanine biosynthesis in Thermomonas carbonis

Class: Amino-acid biosynthesis. Proteins placed by automatic annotation (unreviewed entries).

Sub-pathway: D-alanine from L-alanine
Step 1 of 1: alanine racemase (EC 5.1.1.1). Genes: alr (H9L16_12820, A0A7G9SNW8)
  L-alanine = D-alanine [RHEA:20249]
